Neuroactive ligand signaling - Mus caroli (Ryukyu mouse)
KEGG pathway mcal04082
Organism: Mus caroli (Ryukyu mouse) (Eukaryotes > Animals > Mammals > Rodents)
Derived from the reference map by orthology, which does not show that the pathway is active here.
Class: Environmental Information Processing > Signaling molecules and interaction

Interactions and regulation (reference wiring, genes placed by orthology)
Key: -> activation, -| inhibition, => induced expression, =| repressed expression, --- binding, -+- dissociation, ..> indirect effect, -/- lost interaction, ... state change.
L-Glutamate is linked to Grm1/Grm5, Grm2 group (Grm2, Grm3, Grm4, Grm6, Grm7, Grm8), Grin3a group (Grin3a, Grin3b, Grin1, Grin2a, Grin2b, Grin2c, Grin2d), Gria1 group (Gria1, Gria2, Gria3, Gria4), Grik1 group (Grik1, Grik2, Grik3, Grik4, Grik5) and Slc1a1 group (Slc1a1, Slc1a2, Slc1a3, Slc1a6, Slc1a7) (relation type not given)
Grm1/Grm5 -> 110285306 [GNAQ]; Gnas/110308334 [GNAS]
110285306 [GNAQ] -> Plcb3 group (Plcb3, Plcb2, Plcb4, Plcb1)
Plcb3 group is linked to Prkca/Prkcb/Prkcg via Diacylglycerol
Gnas/110308334 [GNAS] -> Adcy1 group (Adcy1, Adcy2, Adcy3, Adcy5, Adcy6, Adcy7, Adcy8, Adcy9, Adcy4)
Adcy1 group is linked to Prkacb/Prkaca via 3',5'-Cyclic AMP
Grm2 group -> Gnb5 group (Gnb5, Gnai3, Gnai1, Gnai2, Gnao1, Gnb1, Gnb2, Gnb3, Gng3, Gng4, Gng5, Gng7, Gng10, Gng11, Gngt1, Gngt2, Gng13, Gng2, Gng12, Gng14, Gnb4, Gng8)
Gnb5 group -| Adcy2 group (Adcy1, Adcy2, Adcy3, Adcy5, Adcy6, Adcy7, Adcy8, Adcy9, Adcy4, Gabrr1, Gabrr2, Gabrr3)
Calcium cation/Sodium cation is linked to Grin3a group (relation type not given)
Sodium cation is linked to Gria1 group (relation type not given)
L-Adrenaline/L-Noradrenaline is linked to Adra1d/Adra1b/Adra1a, Adrb1/Adrb2, Adra2a/Adra2b/Adra2c and Slc6a2 (relation type not given)
Adra1d/Adra1b/Adra1a -> Gna11/110285306 [GNAQ]
Gna11/110285306 [GNAQ] -> Plcb3 group
Adra2a/Adra2b/Adra2c -> Gnb5 group
Gnb5 group -| Adcy1 group
Adrb1/Adrb2 -> Gnas/110308334 [GNAS]
L-Adrenaline/L-Noradrenaline is linked to Slc18a2/Slc18a1 (relation type not given)
Sodium cation/Calcium cation is linked to Grik1 group (relation type not given)
L-Glutamate is linked to Slc17a7/Slc17a6/Slc17a8 (relation type not given)
Histamine is linked to Hrh1, Hrh2 and Hrh3 (relation type not given)
Hrh3 -> Gnb5 group
Hrh2 -> Gnas/110308334 [GNAS]
Hrh1 -> Gna11/110285306 [GNAQ]
Histamine is linked to Slc18a2/Slc18a1 (relation type not given)
4-Aminobutanoate is linked to Gabbr1/Gabbr2, Gabrr1 group (Gabrr1, Gabrr2, Gabrr3, Gabra3, Gabra4, Gabra2, Gabra5, Gabra6, Gabra1, Gabrb1, Gabrb3, Gabrb2, Gabrd, Gabre, Gabrg1, Gabrg3, Gabrg2, Gabrp, Gabrq) and Slc6a1 group (Slc6a1, Slc6a11, Slc6a12, Slc6a13) (relation type not given)
Gabbr1/Gabbr2 -> Gnb5 group
Glycine is linked to Glra1/Glrb/Glra3 and Slc6a9/Slc6a5 (relation type not given)
Cl- is linked to Glra1/Glrb/Glra3 (relation type not given)
4-Aminobutanoate is linked to Slc32a1 (relation type not given)
ATP/ADP/UTP is linked to P2ry1 group (P2ry1, P2ry2, P2ry4, P2ry6) (relation type not given)
P2ry1 group -> Gna11/110285306 [GNAQ]
Acetylcholine is linked to Chrm1/Chrm3/Chrm5, Chrm2/Chrm4 and Chrna3 group (Chrna3, Chrna4, Chrna7, Chrnb2, Chrnb4, Chrna6) (relation type not given)
Chrm2/Chrm4 -> Gnb5 group
Chrm1/Chrm3/Chrm5 -> Gna11/110285306 [GNAQ]
Glycine is linked to Slc32a1 (relation type not given)
ADP/UDP-glucose is linked to P2ry13/P2ry12/P2ry14 (relation type not given)
P2ry13/P2ry12/P2ry14 -> Gnb5 group
ATP is linked to P2rx2 group (P2rx2, P2rx1, P2rx3, P2rx4, P2rx5, P2rx6) (relation type not given)
ATP is linked to Adora1/Tmigd3 (relation type not given)
Adora1/Tmigd3 -> Gnas/110308334 [GNAS]
Adenosine is linked to Adora2a/Adora2b (relation type not given)
Adora2a/Adora2b -> Gnb5 group
Sodium cation/Calcium cation is linked to P2rx2 group (relation type not given)
Ache is linked to Chat via Choline
Chat is linked to Slc18a3 via Acetylcholine
Sodium cation/Calcium cation is linked to Chrna3 group (relation type not given)
Pomc -> Mc3r/Mc4r
Mc3r/Mc4r -> Gnas/110308334 [GNAS]
ATP is linked to Slc17a9 (relation type not given)
Dopamine is linked to Drd1, Drd5, Drd2/Drd3/Drd4 and Slc6a3 (relation type not given)
Drd1 -> 110285306 [GNAQ]
Drd2/Drd3/Drd4 -> Gnb5 group
Gnb5 group -| Adcy5
Drd5 -> Gnal/Gnas/110308334 [GNAS]
Gnal/Gnas/110308334 [GNAS] -> Adcy5
Adcy5 is linked to Prkacb/Prkaca via 3',5'-Cyclic AMP
Dopamine is linked to Slc18a2/Slc18a1 (relation type not given)
Agrp -| Mc3r/Mc4r
Pomc -> Ogfr group (Ogfr, Ogfrl1, Oprd1, Oprk1, Oprl1, Oprm1)
Ogfr group -> Gnb5 group
Pdyn -> Ogfr group
Penk -> Ogfr group
Tac4/Tac1 -> Tacr1
Tacr1 -> Gna11/110285306 [GNAQ]
Serotonin is linked to Htr2c/Htr2b/Htr2a, Htr4/Htr6/Htr7, Htr1d group (Htr1d, Htr1b, Htr1a, Htr1f, Htr5a, 110301108 [HTR5]), Htr3a/Htr3b and Slc6a4 (relation type not given)
Htr1d group -> Gnb5 group
Htr4/Htr6/Htr7 -> Gnas/110308334 [GNAS]
Htr2c/Htr2b/Htr2a -> Gna11/110285306 [GNAQ]
Tac1 -> Tacr2
Tacr2 -> Gna11/110285306 [GNAQ]
Tac3 -> Tacr3
Tacr3 -> Gna11/110285306 [GNAQ]
Sodium cation is linked to Htr3a/Htr3b (relation type not given)
Serotonin is linked to Slc18a2/Slc18a1 (relation type not given)

Genes
Chat (110309681): choline O-acetyltransferase [K00623; EC 2.3.1.6]
Ache (110294470): acetylcholinesterase [K01049; EC 3.1.1.7]
Prkca (110304357): protein kinase C alpha type [K02677; EC 2.7.11.13]
Chrm1 (110285542): muscarinic acetylcholine receptor M1 [K04129]
Chrm2 (110296617): muscarinic acetylcholine receptor M2 [K04130]
Chrm3 (110308311): muscarinic acetylcholine receptor M3 [K04131]
Chrm4 (110288551): muscarinic acetylcholine receptor M4 isoform X2 [K04132]
Chrm5 (110289866): muscarinic acetylcholine receptor M5 [K04133]
Adra1a (110309684): alpha-1A adrenergic receptor isoform X1 [K04135]
Adra1b (110305584): alpha-1B adrenergic receptor isoform X1 [K04136]
Adra1d (110290039): alpha-1D adrenergic receptor [K04137]
Adra2a (110285932): adrenergic receptor alpha-2A [K04138]
Adra2b (110289336): adrenergic receptor alpha-2B [K04139]
Adra2c (110295362): adrenergic receptor alpha-2C [K04140]
Adrb1 (110285631): beta-1 adrenergic receptor [K04141]
Adrb2 (110285060): beta-2 adrenergic receptor [K04142]
Drd1 (110308359): D(1A) dopamine receptor [K04144]
Drd2 (110301511): D(2) dopamine receptor isoform X2 [K04145]
Drd3 (110311792): dopamine receptor D3 [K04146]
Drd4 (110299106): dopamine receptor D4 [K04147]
Hrh1 (110296677): histamine H1 receptor isoform X1 [K04149]
Hrh2 (110308572): histamine H2 receptor [K04150]
Hrh3 (110289605): histamine receptor H3 [K04151]
Htr1d (110293220): 5-hydroxytryptamine receptor 1D [K04153]
Htr1b (110302239): 5-hydroxytryptamine receptor 1B [K04153]
Htr1a (110308360): 5-hydroxytryptamine receptor 1A [K04153]
Htr1f (110311770): 5-hydroxytryptamine receptor 1F [K04153]
Htr2c (110286873): 5-hydroxytryptamine receptor 2C [K04157]
Htr2b (110297492): LOW QUALITY PROTEIN: 5-hydroxytryptamine receptor 2B [K04157]
Htr2a (110309591): 5-hydroxytryptamine receptor 2A [K04157]
Htr4 (110284712): 5-hydroxytryptamine receptor 4 isoform X2 [K04160]
Htr5a (110295389): 5-hydroxytryptamine receptor 5A [K04161]
110301108: 5-hydroxytryptamine receptor 5B [K04161]
Htr6 (110293622): 5-hydroxytryptamine receptor 6 [K04162]
Htr7 (110285717): 5-hydroxytryptamine receptor 7 isoform X1 [K04163]
Mc3r (110289960): melanocortin 3 receptor [K04201]
Mc4r (110284992): melanocortin 4 receptor [K04202]
Oprd1 (110292723): delta-type opioid receptor [K04213]
Oprk1 (110292392): kappa-type opioid receptor [K04214]
Oprm1 (110303232): mu-type opioid receptor [K04215]
Oprl1 (110311602): nociceptin receptor [K04216]
Tacr1 (110296393): substance-P receptor [K04222]
Tacr2 (110303752): substance-K receptor [K04223]
Tacr3 (110291438): neuromedin-K receptor [K04224]
Adora1 (110290054): adenosine receptor A1 [K04265]
Adora2a (110303741): adenosine receptor A2a [K04266]
Adora2b (110305306): adenosine receptor A2b [K04267]
Tmigd3 (110291040): adenosine receptor A3 [K04268]
P2ry2 (110298128): P2Y purinoceptor 2 [K04269]
P2ry1 (110291425): P2Y purinoceptor 1 [K04270]
P2ry4 (110286787): P2Y purinoceptor 4 [K04271]
P2ry6 (110299279): P2Y purinoceptor 6 [K04272]
P2ry12 (110290742): P2Y purinoceptor 12 [K04298]
P2ry14 (110290743): P2Y purinoceptor 14 [K04299]
Prkacb (110290795): cAMP-dependent protein kinase catalytic subunit beta isoform X2 [K04345; EC 2.7.11.11]
Prkaca (110300173): cAMP-dependent protein kinase catalytic subunit alpha isoform X1 [K04345; EC 2.7.11.11]
Gng12 (110296551): guanine nucleotide-binding protein G(I)/G(S)/G(O) subunit gamma-12 [K04347]
Gng14 (110300627): putative guanine nucleotide-binding protein G(I)/G(S)/G(O) subunit gamma-14 [K04347]
Gnao1 (110299754): guanine nucleotide-binding protein G(o) subunit alpha isoform X1 [K04534]
Gnb1 (110292306): guanine nucleotide-binding protein G(I)/G(S)/G(T) subunit beta-1 [K04536]
Gnb2 (110294718): guanine nucleotide-binding protein G(I)/G(S)/G(T) subunit beta-2 [K04537]
Gnb4 (110290992): guanine nucleotide-binding protein subunit beta-4 isoform X1 [K04538]
Gnb5 (110301552): guanine nucleotide-binding protein subunit beta-5 [K04539]
Gng3 (110285794): guanine nucleotide-binding protein G(I)/G(S)/G(O) subunit gamma-3 [K04540]
Gng4 (110308267): guanine nucleotide-binding protein G(I)/G(S)/G(O) subunit gamma-4 [K04541]
Gng5 (110291468): guanine nucleotide-binding protein G(I)/G(S)/G(O) subunit gamma-5 [K04542]
Gng7 (110303682): guanine nucleotide-binding protein G(I)/G(S)/G(O) subunit gamma-7 [K04543]
Gng8 (110299246): guanine nucleotide-binding protein G(I)/G(S)/G(O) subunit gamma-8 [K04544]
Gng10 (110292758): guanine nucleotide-binding protein G(I)/G(S)/G(O) subunit gamma-10 [K04545]
Gng11 (110296688): guanine nucleotide-binding protein G(I)/G(S)/G(O) subunit gamma-11 [K04546]
Gng13 (110283696): guanine nucleotide-binding protein G(I)/G(S)/G(O) subunit gamma-13 [K04547]
Gngt1 (110296864): guanine nucleotide-binding protein G(T) subunit gamma-T1 [K04548]
Gngt2 (110305185): guanine nucleotide-binding protein G(I)/G(S)/G(O) subunit gamma-T2 [K04549]
Grm1 (110303088): metabotropic glutamate receptor 1 isoform X1 [K04603]
Grm5 (110298141): metabotropic glutamate receptor 5 isoform X1 [K04604]
Grm2 (110301909): metabotropic glutamate receptor 2 [K04605]
Grm3 (110294639): metabotropic glutamate receptor 3 [K04606]
Grm4 (110312487): metabotropic glutamate receptor 4 [K04607]
Grm6 (110305503): metabotropic glutamate receptor 6 [K04608]
Grm7 (110296186): metabotropic glutamate receptor 7 isoform X2 [K04609]
Grm8 (110295944): metabotropic glutamate receptor 8 isoform X1 [K04610]
Gabbr1 (110284231): gamma-aminobutyric acid type B receptor subunit 1 [K04615]
Gabbr2 (110292406): gamma-aminobutyric acid type B receptor subunit 2 [K04615]
Gnai3 (110290775): guanine nucleotide-binding protein G(k) subunit alpha [K04630]
Gnai1 (110294623): guanine nucleotide-binding protein G(i) subunit alpha-1 [K04630]
Gnai2 (110301809): guanine nucleotide-binding protein G(i) subunit alpha-2 [K04630]
Gnas (110308282): guanine nucleotide-binding protein G(s) subunit alpha isoforms XLas isoform X1 [K04632]
110308334: neuroendocrine secretory protein 55 [K04632]
Gnal (110284817): guanine nucleotide-binding protein G(olf) subunit alpha isoform X1 [K04633]
110285306: guanine nucleotide-binding protein G(q) subunit alpha isoform X1 [K04634]
Gna11 (110303103): guanine nucleotide-binding protein subunit alpha-11 [K04635]
Chrna3 (110301201): nicotinic acetylcholine receptor alpha-3 [K04805]
Chrna4 (110290197): nicotinic acetylcholine receptor alpha-4 [K04806]
Chrna6 (110300311): nicotinic acetylcholine receptor alpha-6 [K04808]
Chrna7 (110298419): neuronal acetylcholine receptor subunit alpha-7 isoform X1 [K04809]
Chrnb2 (110291800): nicotinic acetylcholine receptor beta-2 [K04813]
Chrnb4 (110301841): nicotinic acetylcholine receptor beta-4 [K04815]
Htr3a (110301984): 5-hydroxytryptamine receptor 3 [K04819]
Htr3b (110302501): 5-hydroxytryptamine receptor 3 [K04819]
Slc6a1 (110296234): solute carrier family 6 (neurotransmitter transporter, GABA) member 1 [K05034]
Slc6a2 (110299880): solute carrier family 6 (neurotransmitter transporter, noradrenalin) member 2 [K05035]
Slc6a3 (110307893): solute carrier family 6 (neurotransmitter transporter, dopamine) member 3 [K05036]
Slc6a4 (110304670): solute carrier family 6 (neurotransmitter transporter, serotonin) member 4 [K05037]
Slc6a9 (110292687): solute carrier family 6 (neurotransmitter transporter, glycine) member 5/9 [K05038]
Slc6a5 (110298169): solute carrier family 6 (neurotransmitter transporter, glycine) member 5/9 [K05038]
Slc6a11 (110296178): solute carrier family 6 (neurotransmitter transporter, GABA) member 11 [K05044]
Slc6a12 (110295774): solute carrier family 6 (neurotransmitter transporter, betaine/GABA) member 12 [K05045]
Slc6a13 (110295547): solute carrier family 6 (neurotransmitter transporter, GABA) member 13 [K05046]
Gabra3 (110286498): gamma-aminobutyric acid receptor subunit alpha [K05175]
Gabra4 (110294511): gamma-aminobutyric acid receptor subunit alpha [K05175]
Gabra2 (110294696): gamma-aminobutyric acid receptor subunit alpha [K05175]
Gabra5 (110298116): gamma-aminobutyric acid receptor subunit alpha [K05175]
Gabra6 (110304957): gamma-aminobutyric acid receptor subunit alpha [K05175]
Gabra1 (110305133): gamma-aminobutyric acid receptor subunit alpha [K05175]
Gabrb1 (110294402): gamma-aminobutyric acid receptor subunit beta [K05181]
Gabrb3 (110297813): gamma-aminobutyric acid receptor subunit beta [K05181]
Gabrb2 (110305094): gamma-aminobutyric acid receptor subunit beta [K05181]
Gabrd (110293226): gamma-aminobutyric acid receptor subunit delta [K05184]
Gabre (110286496): gamma-aminobutyric acid receptor subunit epsilon [K05185]
Gabrg1 (110294664): gamma-aminobutyric acid receptor subunit gamma [K05186]
Gabrg3 (110297842): gamma-aminobutyric acid receptor subunit gamma [K05186]
Gabrg2 (110304377): gamma-aminobutyric acid receptor subunit gamma [K05186]
Gabrp (110305625): gamma-aminobutyric acid receptor subunit pi [K05189]
Gabrr1 (110293076): gamma-aminobutyric acid receptor subunit rho [K05190]
Gabrr2 (110293101): gamma-aminobutyric acid receptor subunit rho [K05190]
Gabrr3 (110311791): gamma-aminobutyric acid receptor subunit rho [K05190]
Gabrq (110286497): gamma-aminobutyric acid receptor subunit theta [K05192]
Glra1 (110304789): glycine receptor subunit alpha-1 isoform X1 [K05193]
Glra3 (110299878): glycine receptor alpha-3 [K05195]
Glrb (110290899): glycine receptor subunit beta isoform X1 [K05196]
Gria1 (110306195): glutamate receptor 1 isoform X2 [K05197]
Gria2 (110292004): glutamate receptor 2 isoform X5 [K05198]
Gria3 (110286203): glutamate receptor 3 isoform X1 [K05199]
Gria4 (110302259): glutamate receptor 4 isoform X1 [K05200]
Grik1 (110311346): glutamate receptor, ionotropic kainate 1 [K05201]
Grik2 (110302876): glutamate receptor, ionotropic kainate 2 [K05202]
Grik3 (110292458): glutamate receptor, ionotropic kainate 3 [K05203]
Grik4 (110301176): glutamate receptor, ionotropic kainate 4 [K05204]
Grik5 (110297565): glutamate receptor, ionotropic kainate 5 [K05205]
Grin1 (110285719): glutamate receptor ionotropic, NMDA 1 isoform X1 [K05208]
Grin2a (110311574): glutamate receptor ionotropic, NMDA 2A [K05209]
Grin2b (110296148): glutamate receptor ionotropic, NMDA 2B [K05210]
Grin2c (110305122): glutamate receptor ionotropic, NMDA 2C [K05211]
Grin2d (110298186): glutamate receptor ionotropic, NMDA 2D [K05212]
Grin3a (110293036): glutamate receptor ionotropic, NMDA 3A isoform X1 [K05213]
Grin3b (110303636): glutamate receptor ionotropic, NMDA 3B [K05214]
P2rx1 (110304946): P2X purinoceptor 1 [K05215]
P2rx2 (110294404): P2X purinoceptor 2 isoform X1 [K05216]
P2rx3 (110311997): P2X purinoceptor 3 [K05217]
P2rx4 (110294532): P2X purinoceptor 4 [K05218]
P2rx5 (110304945): P2X purinoceptor 5 isoform X1 [K05219]
P2rx6 (110311484): P2X purinoceptor 6 [K05221]
Pomc (110307137): pro-opiomelanocortin [K05228]
Agrp (110300938): agouti-related protein [K05231]
Tac1 (110296722): tachykinin 1 [K05239]
Tac3 (110303767): tachykinin 3 [K05240]
Tac4 (110306258): tachykinin 4 [K05241]
Slc1a1 (110285434): solute carrier family 1 (neuronal/epithelial high affinity glutamate transporter), member 1 [K05612]
Slc1a2 (110287433): solute carrier family 1 (glial high affinity glutamate transporter), member 2 [K05613]
Slc1a3 (110310236): excitatory amino acid transporter 1 [K05614]
Slc1a6 (110303275): solute carrier family 1 (high affinity glutamate/aspartate transporter), member 6 [K05617]
Slc1a7 (110293086): solute carrier family 1 (glutamate transporter), member 7 [K05618]
Drd5 (110295343): D(1B) dopamine receptor [K05840]
Plcb3 (110285320): 1-phosphatidylinositol 4,5-bisphosphate phosphodiesterase beta-3 isoform X1 [K05858; EC 3.1.4.11]
Plcb2 (110286326): 1-phosphatidylinositol 4,5-bisphosphate phosphodiesterase beta-2 [K05858; EC 3.1.4.11]
Plcb4 (110290514): 1-phosphatidylinositol 4,5-bisphosphate phosphodiesterase beta-4 isoform X1 [K05858; EC 3.1.4.11]
Plcb1 (110308867): 1-phosphatidylinositol 4,5-bisphosphate phosphodiesterase beta-1 isoform X2 [K05858; EC 3.1.4.11]
Gnb3 (110295995): guanine nucleotide-binding protein G(I)/G(S)/G(T) subunit beta-3 [K07825]
Gng2 (110309306): guanine nucleotide-binding protein G(I)/G(S)/G(O) subunit gamma-2 [K07826]
Adcy1 (110305998): adenylate cyclase type 1 [K08041; EC 4.6.1.1]
Adcy2 (110307661): adenylate cyclase type 2 [K08042; EC 4.6.1.1]
Adcy3 (110306494): adenylate cyclase type 3 isoform X2 [K08043; EC 4.6.1.1]
Adcy4 (110309267): adenylate cyclase type 4 [K08044; EC 4.6.1.1]
Adcy5 (110311373): adenylate cyclase type 5 [K08045; EC 4.6.1.1]
Adcy6 (110310126): adenylate cyclase type 6 isoform X5 [K08046; EC 4.6.1.1]
Adcy7 (110299719): adenylate cyclase type 7 isoform X1 [K08047; EC 4.6.1.1]
Adcy8 (110310371): adenylate cyclase type 8 isoform X1 [K08048; EC 4.6.1.1]
Adcy9 (110311555): adenylate cyclase type 9 isoform X2 [K08049; EC 4.6.1.1]
Slc18a2 (110285258): MFS transporter, DHA1 family, solute carrier family 18 (vesicular amine transporter), member A1/2 [K08155]
Slc18a1 (110300754): MFS transporter, DHA1 family, solute carrier family 18 (vesicular amine transporter), member A1/2 [K08155]
P2ry13 (110290744): P2Y purinoceptor 13 [K08388]
Slc17a7 (110297910): MFS transporter, ACS family, solute carrier family 17 (sodium-dependent inorganic phosphate cotransporter), member 6/7/8 [K12302]
Slc17a6 (110297939): MFS transporter, ACS family, solute carrier family 17 (sodium-dependent inorganic phosphate cotransporter), member 6/7/8 [K12302]
Slc17a8 (110303590): MFS transporter, ACS family, solute carrier family 17 (sodium-dependent inorganic phosphate cotransporter), member 6/7/8 [K12302]
Slc17a9 (110307789): MFS transporter, ACS family, solute carrier family 17 (sodium-dependent inorganic phosphate cotransporter), member 9 [K12303]
Slc5a7 (110284128): solute carrier family 5 (high affinity choline transporter), member 7 [K14387]
Slc18a3 (110309906): MFS transporter, DHA1 family, solute carrier family 18 (vesicular acetylcholine transporter), member A3 [K14636]
Slc32a1 (110289801): solute carrier family 32 (vesicular inhibitory amino acid transporter) [K15015]
Pdyn (110290466): proenkephalin B (prodynorphin) [K15840]
Penk (110293048): proenkephalin A [K18832]
Prkcb (110297826): protein kinase C beta type isoform X1 [K19662; EC 2.7.11.13]
Prkcg (110297763): protein kinase C gamma type [K19663; EC 2.7.11.13]
Ogfr (110285428): opioid growth factor receptor [K27951]
Ogfrl1 (110299898): opioid growth factor receptor [K27951]
